Organism: Rattus norvegicus (translated from human by orthology)
Modification: acetylation

Substrates and sites (the sources may list a subunit or partner of the modifying enzyme):
1. H3-3b: Lys10 [SIGNOR; PMID 34811519]; Lys15 [SIGNOR; PMID 34811519]
2. Q6LED0: Lys10 [SIGNOR; PMID 34811519]; Lys15 [SIGNOR; PMID 34811519]

Enzyme: Taf9
Protein name: Transcription initiation factor TFIID subunit 9